A KEGG organism pathway
Organism: Flavobacterium covae (Prokaryotes > Bacteria > Bacteroidota > Flavobacterium)
Genes are placed on KEGG's reference pathway by orthology. The organism may not use every step.

Reaction sequence 1:
1. D-Glucose 1-phosphate => dTDP-glucose. dTTP + D-Glucose 1-phosphate <=> Diphosphate + dTDP-glucose (R02328, EC 2.7.7.24). Catalysed by glucose-1-phosphate thymidylyltransferase: AWN65_10490, AWN65_13120.
2. dTDP-glucose => dTDP-4-oxo-6-deoxy-D-glucose. dTDP-glucose <=> dTDP-4-oxo-6-deoxy-D-glucose + H2O (R06513, EC 4.2.1.46). Catalysed by dTDP-glucose 4,6-dehydratase: AWN65_00340, AWN65_10495.
3. dTDP-4-oxo-6-deoxy-D-glucose <=> dTDP-4-dehydro-beta-L-rhamnose (R06514, EC 5.1.3.13). Catalysed by dTDP-4-dehydrorhamnose 3,5-epimerase: AWN65_00330.
4. dTDP-4-dehydro-beta-L-rhamnose => dTDP-L-rhamnose. dTDP-L-rhamnose + NADP+ <=> dTDP-4-dehydro-beta-L-rhamnose + NADPH + H+ (R02777, EC 1.1.1.133). Catalysed by dTDP-4-dehydrorhamnose reductase: AWN65_00335.

This pathway is Polyketide sugar unit biosynthesis - Flavobacterium covae.
KEGG pathway fcv00523
Class: Metabolism > Metabolism of terpenoids and polyketides

Modules complete in this genome:
- dTDP-L-Rha biosynthesis, Glc-1P => dTDP-L-Rha (M00793)
